Butanoate metabolism in Pan troglodytes
Subsystem of Path2Models BMID000000141799, a genome-scale metabolic model of Pan troglodytes. It holds 22 reactions and 40 genes.
The model assigns no subsystems; reactions are grouped by the KEGG pathway of their KEGG reaction, so a group may be only a fragment of its pathway. Arrows are two-way because the pipeline did not curate directions.

- H(+) + crotonoyl-CoA(4-) + FADH2 ⇌ H(+) + butanoyl-CoA + FAD in the intracellular. Butanoyl-CoA:oxygen 2-oxidoreductase (EC 1.3.3.6, 1.3.8.1, 1.3.8.7, 1.3.99.-, 1.3.99.2, 1.3.99.3), encoded by ACADSB or ACADS or ACADM or ACOX1 or ACOX3.
- H(+) + NADH(2-) + crotonoyl-CoA(4-) ⇌ butanoyl-CoA + NAD(+) in the intracellular. Butanoyl-CoA:(acceptor) 2,3-oxidoreductase (EC 1.3.1.44, 1.3.8.1, 1.3.99.2), encoded by ACADS or ACOX1 or ACOX3 or ACADM or ACADSB.
- diphosphate(3-) + AMP + butanoyl-CoA ⇌ CoA + ATP + butyrate in the intracellular. Butanoate:CoA ligase (AMP-forming) (EC 6.2.1.2, 6.2.1.30), encoded by ACSM1 or ACSM4 or ACSM2B or ACSM5 or ACSM3.
- acetyl-CoA(4-) + butyrate ⇌ butanoyl-CoA + acetate in the intracellular. Butanoyl-CoA:acetate CoA-transferase (EC 2.8.3.8), encoded by ACSM1 or ACSM4 or ACSM2B or ACSM5 or ACSM3.
- H(+) + NADH(2-) + acetoacetyl-CoA(4-) ⇌ (S)-3-hydroxybutanoyl-CoA(4-) + NAD(+) in the intracellular. (S)-3-Hydroxybutanoyl-CoA:NAD+ oxidoreductase (EC 1.1.1.157, 1.1.1.211, 1.1.1.35), encoded by EHHADH or HADH.
- H2O + crotonoyl-CoA(4-) ⇌ (S)-3-hydroxybutanoyl-CoA(4-) in the intracellular. (S)-3-Hydroxybutanoyl-CoA hydro-lyase (EC 4.2.1.-, 4.2.1.116, 4.2.1.17, 4.2.1.55), encoded by HADHA or EHHADH or ECHS1.
- H(+) + acetoacetyl-CoA(4-) + NADPH ⇌ (S)-3-hydroxybutanoyl-CoA(4-) + NADP(+) in the intracellular. (S)-3-Hydroxybutanoyl-CoA:NADP+ oxidoreductase (EC 1.1.1.157, 1.1.1.35), encoded by EHHADH or HADH.
- 2 H(+) + succinate(2-) + NADPH ⇌ 4-oxobutanoate + H2O + NADP(+) in the intracellular. Succinate-semialdehyde:NADP+ oxidoreductase (EC 1.2.1.16, 1.2.1.79), encoded by ALDH5A1.
- 2 H(+) + NADH(2-) + succinate(2-) ⇌ 4-oxobutanoate + H2O + NAD(+) in the intracellular. Succinate-semialdehyde:NAD+ oxidoreductase (EC 1.2.1.16, 1.2.1.24), encoded by ALDH5A1.
- (R)-3-hydroxybutanoate + NAD(+) ⇌ H(+) + NADH(2-) + acetoacetate in the intracellular. (R)-3-Hydroxybutanoate:NAD+ oxidoreductase (EC 1.1.1.30), encoded by BDH1 or BDH2.
- acetoacetate + acetyl-CoA(4-) ⇌ (3S)-3-hydroxy-3-methylglutaryl-CoA(5-) in the intracellular. (S)-3-hydroxy-3-methylglutaryl-CoA acetoacetate-lyase (acetyl-CoA-forming) (EC 4.1.3.4), encoded by HMGCL.
- H(+) + CoA + (3S)-3-hydroxy-3-methylglutaryl-CoA(5-) ⇌ acetoacetyl-CoA(4-) + H2O + acetyl-CoA(4-) in the intracellular. acetyl-CoA:acetoacetyl-CoA C-acetyltransferase (thioester-hydrolysing, carboxymethyl-forming) (EC 2.3.3.10, 4.1.3.5), encoded by HMGCS2 or HMGCS1.
- CoA + acetoacetyl-CoA(4-) ⇌ 2 acetyl-CoA(4-) in the intracellular. Acetyl-CoA:acetyl-CoA C-acetyltransferase (EC 2.3.1.16, 2.3.1.9), encoded by ACAT1 or ACAT2.
- CoA + pyruvate ⇌ acetyl-CoA(4-) + formate in the intracellular. Acetyl-CoA:formate C-acetyltransferase (EC 1.97.1.4, 2.3.1.54), encoded by PDHX or DLD or PDHA1 or DLAT or PDHB or PDHA2.
- H(+) + CO(2) + reduced ferredoxin + acetyl-CoA(4-) ⇌ CoA + oxidized ferredoxin + pyruvate in the intracellular. pyruvate:ferredoxin 2-oxidoreductase (CoA-acetylating) (EC 1.2.7.-, 1.2.7.1), encoded by PDHX or DLD or PDHA1 or DLAT or PDHB or PDHA2.
- 4-oxobutanoate + L-alanine zwitterion ⇌ 4-aminobutanoate + pyruvate in the intracellular. 4-aminobutyrate transaminase (pyruvate dependent) (EC 2.6.1.-, 2.6.1.96), encoded by ABAT.
- 4-oxobutanoate + L-glutamate ⇌ 4-aminobutanoate + 2-oxoglutarate in the intracellular. 4-aminobutanoate:2-oxoglutarate aminotransferase (EC 2.6.1.19), encoded by ABAT.
- H(+) + L-glutamate ⇌ CO(2) + 4-aminobutanoate in the intracellular. L-glutamate 1-carboxy-lyase (4-aminobutanoate-forming) (EC 4.1.1.15, 4.1.1.19), encoded by GAD2 or GAD1.
- H(+) + 2-hydroxyglutarate(2-) + FAD ⇌ H(+) + 2-oxoglutarate + FADH2 in the intracellular. 2-Hydroxyglutarate:(acceptor) 2-oxidoreductase (EC 1.1.99.2), encoded by L2HGDH.
- acetoacetate + succinyl-CoA(5-) ⇌ acetoacetyl-CoA(4-) + succinate(2-) in the intracellular. succinyl-CoA:acetoacetate CoA-transferase (EC 2.8.3.5), encoded by OXCT2 or OXCT1.
- diphosphate(3-) + acetoacetyl-CoA(4-) + AMP ⇌ CoA + acetoacetate + ATP in the intracellular. Acetoacetate:CoA ligase (AMP-forming) (EC 6.2.1.16), encoded by AACS.
- succinate(2-) + Ubiquinone ⇌ Ubiquinol + fumarate(2-) in the intracellular. Succinate:ubiquinone oxidoreductase (EC 1.3.5.1), encoded by SDHA or SDHD or SDHB or SDHC or LOC107970891.